Lipoprotein biosynthesis (signal peptide cleavage) in Loigolactobacillus backii

Class: Protein modification. Proteins placed by automatic annotation (unreviewed entries).

Other members. Genes: lspA (AYR53_09250, A0A192H4M8)
